Organism: Planobispora rosea. Proteins placed by automatic annotation (unreviewed entries).

Other members. Genes: Pro02_13630 (A0A8J3WBB1)

Pathway: L-ascorbate biosynthesis (cofactor biosynthesis) in Planobispora rosea.
